# Cobalamin transport and metabolism - Mucilaginibacter sabulilitoris
KEGG pathway msab04980
Organism: Mucilaginibacter sabulilitoris (Prokaryotes > Bacteria > Bacteroidota > Mucilaginibacter)
Derived from the reference map by orthology, which does not show that the pathway is active here.
Class: Organismal Systems > Digestive system

## Interactions and regulation (reference wiring, genes placed by orthology)
- SNE25_14360 [MMAB] activates Cob(II)alamin by binding.
- Cobamide coenzyme binds meaB.

## Genes
- SNE25_14360: cob(I)yrinic acid a,c-diamide adenosyltransferase [K00798; EC 2.5.1.17]
- meaB (SNE25_30545): methylmalonyl Co-A mutase-associated GTPase MeaB [K07588; EC 3.6.5.-]
- metH (SNE25_01125): methionine synthase [K00548; EC 2.1.1.13]
